GABPB2: predicted functional interactions
Reactome functional interaction network. Organism: Homo sapiens.

- GABPB2 has a predicted functional interaction (classifier score) with GABPA (0.94).